Purine synthesis in Acinetobacter guillouiae KCTC 23200
Subsystem of AGORA2 Acinetobacter guillouiae KCTC 23200, a genome-scale metabolic model of Acinetobacter guillouiae KCTC 23200, version 2.01. It holds 12 reactions and 11 genes.

- N6-(1,2-Dicarboxyethyl)-AMP <=> AMP + Fumarate in the cytosol. adenylsuccinate lyase (EC 4.3.2.2), encoded by TR14_RS02700. Rhea 16856; KEGG R01083; MetaNetX MNXR95493.
- (S)-2-[5-Amino-1-(5-phospho-D-ribosyl)imidazole-4-carboxamido]succinate <=> 5-Amino-1-(5-Phospho-D-ribosyl)imidazole-4-carboxamide + Fumarate in the cytosol. adenylosuccinate lyase (EC 4.3.2.2), encoded by TR14_RS02700. MetaNetX MNXR95494.
- 10-Formyltetrahydrofolate + 5-Amino-1-(5-Phospho-D-ribosyl)imidazole-4-carboxamide <=> 5-Formamido-1-(5-phospho-D-ribosyl)imidazole-4-carboxamide + 5,6,7,8-Tetrahydrofolate in the cytosol. Phosphoribosylaminoimidazolecarboxamide Formyltransferase (EC 2.1.2.3), encoded by TR14_RS11160 and TR14_RS11160. Rhea 22195; KEGG R04560; MetaNetX MNXR95639.
- H2O + IMP <=> 5-Formamido-1-(5-phospho-D-ribosyl)imidazole-4-carboxamide in the cytosol. IMP Cyclohydrolase (EC 2.1.2.3, 3.5.4.10), encoded by TR14_RS11160 and TR14_RS11160. Rhea 18448; KEGG R01127; MetaNetX MNXR100783.
- L-glutamine + H2O + 5-Phospho-alpha-D-ribose 1-diphosphate => L-glutamate + Diphosphate + 5-Phospho-beta-D-ribosylamine in the cytosol. Glutamine Phosphoribosyldiphosphate Amidotransferase (EC 2.4.2.14), encoded by TR14_RS11525. Rhea 14908; KEGG R01072; MetaNetX MNXR100287.
- ATP + Glycine + 5-Phospho-beta-D-ribosylamine => ADP + N1-(5-Phospho-D-ribosyl)glycinamide + H+ + phosphate in the cytosol. phosphoribosylglycinamide synthetase (EC 6.3.4.13), encoded by TR14_RS11155. MetaNetX MNXR69784.
- 10-Formyltetrahydrofolate + N1-(5-Phospho-D-ribosyl)glycinamide => N2-Formyl-N1-(5-phospho-D-ribosyl)glycinamide + H+ + 5,6,7,8-Tetrahydrofolate in the cytosol. phosphoribosylglycinamide formyltransferase, irreversible (EC 2.1.2.2), encoded by TR14_RS04320. MetaNetX MNXR2551.
- ATP + N2-Formyl-N1-(5-phospho-D-ribosyl)glycinamide + L-glutamine + H2O => ADP + 2-(Formamido)-N1-(5-phospho-D-ribosyl)acetamidine + L-glutamate + H+ + phosphate in the cytosol. Phosphoribosylformylglycinamidine Synthase (EC 6.3.5.3), encoded by TR14_RS18500 and TR14_RS18500 and unknown gene. MetaNetX MNXR103165.
- ATP + 2-(Formamido)-N1-(5-phospho-D-ribosyl)acetamidine => ADP + 5-amino-1-(5-phospho-D-ribosyl)imidazole + 2 H+ + phosphate in the cytosol. phosphoribosylaminoimidazole synthase (EC 6.3.3.1), encoded by TR14_RS04315. MetaNetX MNXR103157.
- 5-amino-1-(5-phospho-D-ribosyl)imidazole + ATP + Bicarbonate => 5-amino-1-(5-phospho-D-ribosyl)imidazole-4-carboxylate + ADP + H+ + phosphate in the cytosol. Phosphoribosylaminoimidazole carboxylase (EC 4.1.1.21), encoded by TR14_RS20140 and TR14_RS20135. MetaNetX MNXR79878.
- 5-amino-1-(5-phospho-D-ribosyl)imidazole-4-carboxylate + L-aspartate + ATP => (S)-2-[5-Amino-1-(5-phospho-D-ribosyl)imidazole-4-carboxamido]succinate + ADP + H+ + phosphate in the cytosol. phosphoribosylaminoimidazolesuccinocarboxamide synthase (EC 6.3.2.6), encoded by TR14_RS08550. MetaNetX MNXR103158.
- ATP + Formate + N1-(5-Phospho-D-ribosyl)glycinamide => ADP + N2-Formyl-N1-(5-phospho-D-ribosyl)glycinamide + H+ + phosphate in the cytosol. GAR transformylase-T (EC 2.1.2.-), encoded by TR14_RS03615. MetaNetX MNXR2552.